Glutamate biosynthesis IV

Organism: Nelumbo nucifera
Source: Plant Reactome R-NNU-1119535; GO: L-glutamate biosynthetic process (GO:0097054)

Inferred computationally, by protein orthology, from the curated rice pathway; names of forms and residue numbers follow that pathway's proteins.

Parent pathway: Amino acid biosynthesis

Steps:

Reaction 1: glutamate synthesis (NADH dependent) plastidic
Inputs: NADH + H+ + L-Gln + 2OG
Outputs: NAD+ + 2 L-Glu
Takes place in: plastid stroma
Catalysed by: glutamate synthase (NADH), glutamate synthase (NADH) activity (EC 1.4.1.14)
Where:
  L-Gln = L-glutamine zwitterion
  2OG = 2-oxoglutarate(2-)
  L-Glu = L-glutamate(1-)
  glutamate synthase (NADH) = any of Homologues of glutamate synthase 1 (NADH) (LOC_OS01G48960), Homologues of glutamate synthase 2 (NADH) (LOC_Os05g48200)
  Homologues of glutamate synthase 1 (NADH) (LOC_OS01G48960) = any of NNU_02525-RA, NNU_01496-RA
  Homologues of glutamate synthase 2 (NADH) (LOC_Os05g48200) = any of NNU_02525-RA, NNU_01496-RA
Follows, from another pathway: Formation of L-Gln from L-Glu in cytosol (in Glutamine biosynthesis I)

Participating genes (2): NNU_01496-RA, NNU_02525-RA